Organism: Acidihalobacter yilgarnensis. Proteins placed by automatic annotation (unreviewed entries).

Sub-pathway: L-glutamate 5-semialdehyde from L-glutamate
Step 1 of 2: glutamate 5-kinase (EC 2.7.2.11). Genes: proB (BI364_16675, A0A1D8ISA2)
  L-glutamate + ATP = L-glutamyl 5-phosphate + ADP [RHEA:14877]
Step 2 of 2: glutamate-5-semialdehyde dehydrogenase (EC 1.2.1.41). Genes: proA (BI364_12240, A0A1D8IQB4)
  L-glutamate 5-semialdehyde + phosphate + NADP(+) = L-glutamyl 5-phosphate + NADPH + H(+) [RHEA:19541]

Sub-pathway: L-proline from L-glutamate 5-semialdehyde
Step 1 of 1: pyrroline-5-carboxylate reductase (EC 1.5.1.2). Genes: proC (BI364_01340, A0A1D8ISJ0)
  L-proline + NADP(+) = (S)-1-pyrroline-5-carboxylate + NADPH + 2 H(+) [RHEA:14109]
  L-proline + NAD(+) = (S)-1-pyrroline-5-carboxylate + NADH + 2 H(+) [RHEA:14105]

Pathway: L-proline biosynthesis (amino-acid biosynthesis) in Acidihalobacter yilgarnensis.
